Pathway: RNA degradation - Paenibacillus salivarius
KEGG pathway pady03018
Organism: Paenibacillus salivarius (Prokaryotes > Bacteria > Bacilli > Paenibacillus)
Projected from a reference pathway through KEGG orthologs, so not all of it need apply to this organism.
Only part of this genome's gene assignments is listed here.
Class: Genetic Information Processing > Folding, sorting and degradation

The correct processing, quality control and turnover of cellular RNA molecules are critical to many aspects in the expression of genetic information. In eukaryotes, two major pathways of mRNA decay exist and both pathways are initiated by poly(A) shortening of the mRNA. In the 5' to 3' pathway, this is followed by decapping which then permits the 5' to 3' exonucleolytic degradation of transcripts. In the 3' to 5' pathway, the exosome, a large multisubunit complex, plays a key role. The exosome exists in archaeal cells, too. In bacteria, endoribonuclease E, a key enzyme involved in RNA decay and processing, organizes a protein complex called degradosome. RNase E or R interacts with the phosphate-dependent exoribonuclease polynucleotide phosphorylase, DEAD-box helicases, and additional factors in the RNA-degrading complex.

Genes:
* pnp (ACSFXJ_15300): polyribonucleotide nucleotidyltransferase [K00962; EC 2.7.7.8]
* rho (ACSFXJ_00670): transcription termination factor Rho [K03628]
* groL (ACSFXJ_20345): chaperonin GroEL [K04077; EC 5.6.1.7]
